N-acetylneuraminate degradation in Photorhabdus thracensis

Class: Amino-sugar metabolism. Proteins placed by automatic annotation (unreviewed entries).

Sub-pathway: D-fructose 6-phosphate from N-acetylneuraminate
Step 5 of 5: glucosamine-6-phosphate deaminase (EC 3.5.99.6). Genes: nagB (VY86_01185, A0A0F7LGA3)
  alpha-D-glucosamine 6-phosphate + H2O = beta-D-fructose 6-phosphate + NH4(+) [RHEA:12172]
